Pyridoxal 5'-phosphate biosynthesis in Peribacillus muralis

Class: Cofactor biosynthesis. Proteins placed by automatic annotation (unreviewed entries).

Member: pyridoxal 5'-phosphate synthase (glutamine hydrolyzing) (EC 4.3.3.6). Genes: pdxS (ABE28_012110, A0A1B3XPE3)
  aldehydo-D-ribose 5-phosphate + D-glyceraldehyde 3-phosphate + L-glutamine = pyridoxal 5'-phosphate + L-glutamate + phosphate + 3 H2O + H(+) [RHEA:31507]
Member: pyridoxal 5'-phosphate synthase (glutamine hydrolyzing) (EC 4.3.3.6); glutaminase (EC 3.5.1.2). Genes: pdxT (ABE28_012105, A0A1B3XPE8)
  aldehydo-D-ribose 5-phosphate + D-glyceraldehyde 3-phosphate + L-glutamine = pyridoxal 5'-phosphate + L-glutamate + phosphate + 3 H2O + H(+) [RHEA:31507]
  L-glutamine + H2O = L-glutamate + NH4(+) [RHEA:15889]
